Coenzyme metabolism > iron-sulfur cluster assembly machinery > plastidial SUF system > assembly phase
Lolium perenne, MapMan bin assignment (PLAZA 5.0)

Identifier: 7.11.1.1
Parent bin: Coenzyme metabolism > iron-sulfur cluster assembly machinery > plastidial SUF system
Child terms with annotated genes: Coenzyme metabolism > iron-sulfur cluster assembly machinery > plastidial SUF system > assembly phase > SUF-BCD scaffold complex (3); Coenzyme metabolism > iron-sulfur cluster assembly machinery > plastidial SUF system > assembly phase > SUF-SE sulfur transfer complex (2)

Coenzyme metabolism > iron-sulfur cluster assembly machinery > plastidial SUF system > assembly phase > SUF-BCD scaffold complex (3):
- V3.Lp_chr2_0G17310
- V3.Lp_chr3_0G18112
- V3.Lp_chr3_0G5376

Coenzyme metabolism > iron-sulfur cluster assembly machinery > plastidial SUF system > assembly phase > SUF-SE sulfur transfer complex (2):
V3.Lp_chr4_0G12692, V3.Lp_chr5_0G5958
